UDP-alpha-D-glucuronate biosynthesis in Pseudonocardia ammonioxydans

Class: Nucleotide-sugar biosynthesis. Proteins placed by automatic annotation (unreviewed entries).

Sub-pathway: UDP-alpha-D-glucuronate from UDP-alpha-D-glucose
Step 1 of 1: UDP-glucose 6-dehydrogenase (EC 1.1.1.22). Genes: SAMN05216207_102312 (A0A1I5CGZ0)
  UDP-alpha-D-glucose + 2 NAD(+) + H2O = UDP-alpha-D-glucuronate + 2 NADH + 3 H(+) [RHEA:23596]
